Organism: Micromonas commoda
Source: MapMan bin assignment (PLAZA 5.0)

Glutamate synthase activities (2):
MCO07G759, MCO12G340

MapMan bin: Nutrient uptake > nitrogen assimilation > ammonium assimilation
Identifier: 25.1.4
Parent bin: Nutrient uptake > nitrogen assimilation
Child terms with annotated genes: Nutrient uptake > nitrogen assimilation > ammonium assimilation > glutamate synthase activities (2)
